D-ribose degradation in Heyndrickxia ginsengihumi

Class: Carbohydrate metabolism. Proteins placed by automatic annotation (unreviewed entries).

Sub-pathway: D-ribose 5-phosphate from beta-D-ribopyranose
Step 1 of 2: D-ribose pyranase (EC 5.4.99.62). Genes: rbsD (G4D61_09895, A0A0A6VDG0)
  beta-D-ribopyranose = beta-D-ribofuranose [RHEA:25432]
Step 2 of 2: ribokinase (EC 2.7.1.15). Genes: rbsK (G4D61_09890, A0A6M0P6X5)
  D-ribose + ATP = D-ribose 5-phosphate + ADP + H(+) [RHEA:13697]

Not placed at a step:
Member: deoxyribokinase (EC 2.7.1.229). Genes: rbsK (G4D61_08565, A0A0A6VDI7)
  2-deoxy-D-ribose + ATP = 2-deoxy-D-ribose 5-phosphate + ADP + H(+) [RHEA:30871]
